One subsystem of EMBL GEMs Halofilum ochraceum XJ16, a genome-scale metabolic model of Halofilum ochraceum XJ16: 10 reactions and 13 genes.
The model file names no subsystems; reactions are grouped by the subsystem or pathway that their identifiers have in BiGG, VMH, KEGG or MetaCyc, so a group may be only a fragment of its pathway.

- CoA + S Succinyldihydrolipoamide → Succinyl-CoA + Dihydrolipoamide in the cytosol. Oxoglutarate dehydrogenase (dihydrolipoamide S-succinyltransferase) (EC 2.3.1.61), encoded by WP_067561121.1.
- ATP + CoA + Succinate ⇌ ADP + Phosphate + Succinyl-CoA in the cytosol. Succinyl-CoA synthetase (ADP-forming) (EC 6.2.1.5), encoded by (WP_067561114.1 and WP_067561116.1) or (WP_070989696.1 and WP_070989698.1).
- Fumarate + H2O ⇌ L-Malate in the cytosol. Fumarase (EC 4.2.1.2), encoded by WP_070988660.1.
- L-Malate + NAD+ ⇌ H+ + NADH + Oxaloacetate in the cytosol. Malate dehydrogenase (EC 1.1.1.37), encoded by WP_070989731.1.
- Acetyl-CoA + H2O + Oxaloacetate → Citrate + CoA + H+ in the cytosol. Citrate synthase (EC 2.3.3.3), encoded by WP_070990138.1.
- Citrate ⇌ Isocitrate in the cytosol. Aconitase (EC 4.2.1.3), encoded by WP_070988566.1.
- Cis-Aconitate + H2O ⇌ Isocitrate in the cytosol. Aconitase (half-reaction B, Isocitrate hydro-lyase) (EC 4.2.1.3), encoded by WP_070988566.1.
- Isocitrate + NADP+ ⇌ 2-Oxoglutarate + CO2 + NADPH in the cytosol. Isocitrate dehydrogenase (NADP) (EC 1.1.1.42), encoded by WP_067562423.1.
- 2-Oxoglutarate + CoA + NAD+ → CO2 + NADH + Succinyl-CoA in the cytosol. 2-Oxogluterate dehydrogenase (EC 2.3.1.61), encoded by (WP_067561118.1 and WP_067561121.1 and WP_067561123.1) or (WP_067561121.1 and WP_067561123.1 and WP_067561188.1).
- Citrate ⇌ Cis-Aconitate + H2O in the cytosol. Aconitase (half-reaction A, Citrate hydro-lyase) (EC 4.2.1.3), encoded by WP_070988566.1.

Subsystem: Citric Acid Cycle